Organism: Salinicoccus sediminis. Proteins placed by automatic annotation (unreviewed entries).

Sub-pathway: L-cysteine from L-serine
Step 1 of 2: serine O-acetyltransferase (EC 2.3.1.30). Genes: WN59_04170 (A0A0M2SLV3)
  L-serine + acetyl-CoA = O-acetyl-L-serine + CoA [RHEA:24560]
Step 2 of 2: cysteine synthase (EC 2.5.1.47). Genes: WN59_08255 (A0A0M2SIZ3), WN59_03925 (A0A0M2SKS4)
  O-acetyl-L-serine + hydrogen sulfide = L-cysteine + acetate [RHEA:14829]

Pathway: L-cysteine biosynthesis (amino-acid biosynthesis) in Salinicoccus sediminis.
